L-kynurenine degradation in Panacibacter ginsenosidivorans

Class: Amino-acid degradation. Proteins placed by automatic annotation (unreviewed entries).

Sub-pathway: L-alanine and anthranilate from L-kynurenine
Step 1 of 1: kynureninase (EC 3.7.1.3). Genes: kynU (FRZ67_10845, A0A5B8V960)
  L-kynurenine + H2O = anthranilate + L-alanine + H(+) [RHEA:16813]
  3-hydroxy-L-kynurenine + H2O = 3-hydroxyanthranilate + L-alanine + H(+) [RHEA:25143]
